Transferases: glycosyltransferases (EC 2.4) in the metabolic network rhea_STAAN of Staphylococcus aureus (strain N315)

- purine-nucleoside phosphorylase: alpha-D-ribose 1-phosphate + hypoxanthine <=> inosine + phosphate [generic compartment 1]. Genes: SA1030. EC 2.4.2.1, 2.4.2.28
- purine-nucleoside phosphorylase: alpha-D-ribose 1-phosphate + adenine <=> adenosine + phosphate [generic compartment 1]. Genes: SA1030. EC 2.4.2.1, 2.4.2.28
- hypoxanthine phosphoribosyltransferase: GMP + diphosphate <=> 5-phospho-alpha-D-ribose 1-diphosphate + guanine [generic compartment 1]. Genes: SA0468. EC 2.4.2.8
- hypoxanthine phosphoribosyltransferase: IMP + diphosphate <=> 5-phospho-alpha-D-ribose 1-diphosphate + hypoxanthine [generic compartment 1]. Genes: SA0468. EC 2.4.2.8
- diglucosyl diacylglycerol synthase (1,6-linking): UDP + a 1,2-diacyl-3-O-(beta-D-Glc-(1->6)-beta-D-Glc)-sn-glycerol <=> UDP-alpha-D-glucose + a 1,2-diacyl-3-O-(beta-D-glucopyranosyl)-sn-glycerol [generic compartment 1]. Genes: SA0875. EC 2.4.1.315
- ATP phosphoribosyltransferase: diphosphate + 1-(5-phospho-beta-D-ribosyl)-ATP <=> 5-phospho-alpha-D-ribose 1-diphosphate + ATP [generic compartment 1]. Genes: SA2471. EC 2.4.2.17
- monoglucosyldiacylglycerol synthase: UDP + a 1,2-diacyl-3-O-(beta-D-glucopyranosyl)-sn-glycerol <=> a 1,2-diacyl-sn-glycerol + UDP-alpha-D-glucose [generic compartment 1]. Genes: SA0875. EC 2.4.1.336
- peptidoglycan glycosyltransferase: [GlcNAc-(1->4)-Mur2Ac(oyl-L-Ala-gamma-D-Glu-L-Lys-D-Ala-D-Ala)](n)-di-trans,octa-cis-undecaprenyl diphosphate + beta-D-GlcNAc-(1->4)-Mur2Ac(oyl-L-Ala-gamma-D-Glu-L-Lys-D-Ala-D-Ala)-di-trans,octa-cis-undecaprenyl diphosphate <=> [GlcNAc-(1->4)-Mur2Ac(oyl-L-Ala-gamma-D-Glu-L-Lys-D-Ala-D-Ala)](n+1)-di-trans,octa-cis-undecaprenyl diphosphate + di-trans,octa-cis-undecaprenyl diphosphate [generic compartment 1]. Genes: SA1691. EC 2.4.99.28
- tRNA-guanosine(34) preQ1 transglycosylase: guanosine(34) in tRNA + 7-aminomethyl-7-carbaguanine <=> 7-aminomethyl-7-carbaguanosine(34) in tRNA + guanine [generic compartment 1]. Genes: SA1465. EC 2.4.2.29
- S-adenosylmethionine:tRNA ribosyltransferase-isomerase: 7-aminomethyl-7-carbaguanosine(34) in tRNA + S-adenosyl-L-methionine <=> epoxyqueuosine(34) in tRNA + adenine + L-methionine [generic compartment 1]. Genes: SA1466. EC 2.4.99.17
- amidophosphoribosyltransferase: diphosphate + 5-phospho-beta-D-ribosylamine + L-glutamate <=> 5-phospho-alpha-D-ribose 1-diphosphate + L-glutamine + H2O [generic compartment 1]. Genes: SA0922. EC 2.4.2.14
- S-methyl-5'-thioadenosine phosphorylase: S-methyl-5'-thioadenosine + phosphate <=> 5-(methylsulfanyl)-alpha-D-ribose 1-phosphate + adenine [generic compartment 1]. Genes: SA1030. EC 2.4.2.28
- orotate phosphoribosyltransferase: orotidine 5'-phosphate + diphosphate <=> 5-phospho-alpha-D-ribose 1-diphosphate + orotate [generic compartment 1]. Genes: SA1048. EC 2.4.2.10
- xanthine phosphoribosyltransferase: XMP + diphosphate <=> 5-phospho-alpha-D-ribose 1-diphosphate + xanthine [generic compartment 1]. Genes: SA0373. EC 2.4.2.22
- adenine phosphoribosyltransferase: diphosphate + AMP <=> 5-phospho-alpha-D-ribose 1-diphosphate + adenine [generic compartment 1]. Genes: SA1461. EC 2.4.2.7
- anthranilate phosphoribosyltransferase: diphosphate + N-(5-phospho-beta-D-ribosyl)anthranilate <=> 5-phospho-alpha-D-ribose 1-diphosphate + anthranilate [generic compartment 1]. Genes: SA1201. EC 2.4.2.18
- pyrimidine-nucleoside phosphorylase: uridine + phosphate <=> alpha-D-ribose 1-phosphate + uracil [generic compartment 1]. Genes: SA1938. EC 2.4.2.2
- pyrimidine-nucleoside phosphorylase: 2-deoxy-alpha-D-ribose 1-phosphate + thymine <=> thymidine + phosphate [generic compartment 1]. Genes: SA1938. EC 2.4.2.2
- undecaprenyldiphospho-muramoylpentapeptide beta-N-acetylglucosaminyltransferase: UDP + beta-D-GlcNAc-(1->4)-Mur2Ac(oyl-L-Ala-gamma-D-Glu-L-Lys-D-Ala-D-Ala)-di-trans,octa-cis-undecaprenyl diphosphate + H(+) <=> UDP-N-acetyl-alpha-D-glucosamine + Mur2Ac(oyl-L-Ala-gamma-D-Glu-L-Lys-D-Ala-D-Ala)-di-trans,octa-cis-undecaprenyl diphosphate [generic compartment 1]. Genes: SA1251. EC 2.4.1.227
- N-acetylglucosaminyldiphosphoundecaprenol N-acetyl-beta-D-mannosaminyltransferase: UDP + N-acetyl-beta-D-mannosaminyl-(1->4)-N-acetyl-alpha-D-glucosaminyl di-trans,octa-cis-undecaprenyl diphosphate + H(+) <=> UDP-N-acetyl-alpha-D-mannosamine + N-acetyl-alpha-D-glucosaminyl-di-trans,octa-cis-undecaprenyl diphosphate [generic compartment 1]. Genes: SA0592. EC 2.4.1.187
- pyrimidine-nucleoside phosphorylase: 2-deoxy-alpha-D-ribose 1-phosphate + uracil <=> 2'-deoxyuridine + phosphate [generic compartment 1]. Genes: SA1938. EC 2.4.2.2
- uracil phosphoribosyltransferase: diphosphate + UMP <=> 5-phospho-alpha-D-ribose 1-diphosphate + uracil [generic compartment 1]. Genes: SA1041 or SA1914. EC 2.4.2.9
